# 30026.t000048 targets

Organism: Ricinus communis
Source: PlantRegMap
Method: promoter scan with the factor's binding motif, no further support

Genes with the motif in their promoter (274):
27504.t000034, 27504.t000035, 27585.t000002, 27699.t000013, 27721.t000002, 27771.t000001, 27777.t000013, 27779.t000007, 27798.t000003, 27930.t000002, 27934.t000003, 27985.t000014, 27999.t000002, 28094.t000004, 28098.t000006, 28124.t000018, 28152.t000027, 28152.t000051, 28226.t000015, 28226.t000016, 28318.t000004, 28327.t000005, 28355.t000001, 28498.t000001, 28525.t000010,
28610.t000003, 28617.t000003, 28675.t000003, 28748.t000011, 28748.t000012, 28809.t000001, 28830.t000010, 28842.t000025, 28966.t000007, 28976.t000001, 29333.t000014, 29568.t000014, 29569.t000003, 29582.t000002, 29595.t000018, 29599.t000006, 29612.t000002, 29616.t000007, 29616.t000013, 29629.t000042, 29629.t000064, 29630.t000043, 29634.t000016, 29636.t000025, 29636.t000034,
29642.t000014, 29647.t000033, 29660.t000014, 29666.t000017, 29666.t000060, 29669.t000043, 29673.t000024, 29676.t000030, 29682.t000029, 29688.t000005, 29690.t000019, 29691.t000002, 29693.t000047, 29693.t000110, 29709.t000025, 29724.t000040, 29726.t000211, 29726.t000212, 29729.t000090, 29736.t000004, 29736.t000054, 29736.t000061, 29737.t000049, 29739.t000001, 29739.t000019,
29739.t000024, 29739.t000215, 29742.t000064, 29745.t000002, 29745.t000015, 29751.t000013, 29751.t000040, 29758.t000005, 29766.t000008, 29772.t000003, 29772.t000004, 29784.t000018, 29794.t000056, 29794.t000142, 29794.t000150, 29801.t000001, 29804.t000060, 29805.t000025, 29805.t000030, 29805.t000031, 29805.t000033, 29806.t000027, 29813.t000045, 29815.t000026, 29816.t000008,
29818.t000011, 29822.t000115, 29822.t000132, 29823.t000004, 29827.t000119, 29827.t000122, 29827.t000123, 29832.t000005, 29835.t000006, 29835.t000020, 29836.t000011, 29838.t000057, 29839.t000007, 29841.t000022, 29841.t000083, 29841.t000104, 29842.t000186, 29844.t000172, 29845.t000003, 29851.t000121, 29854.t000022, 29863.t000027, 29863.t000043, 29869.t000041, 29872.t000028,
29873.t000009, 29878.t000002, 29883.t000024, 29884.t000007, 29889.t000072, 29889.t000106, 29889.t000168, 29895.t000002, 29904.t000163, 29904.t000164, 29905.t000022, 29907.t000017, 29907.t000021, 29907.t000035, 29907.t000038, 29908.t000130, 29908.t000271, 29908.t000286, 29908.t000303, 29908.t000312, 29910.t000001, 29910.t000043, 29912.t000039, 29912.t000085, 29912.t000123,
29912.t000267, 29927.t000022, 29929.t000110, 29942.t000028, 29945.t000005, 29949.t000002, 29957.t000042, 29976.t000020, 29976.t000021, 29982.t000010, 29983.t000028, 29983.t000134, 29986.t000017, 29986.t000023, 29986.t000086, 29991.t000001, 29999.t000004, 30024.t000030, 30024.t000050, 30027.t000036, 30039.t000016, 30040.t000011, 30046.t000001, 30055.t000009, 30063.t000042,
30066.t000006, 30068.t000003, 30068.t000041, 30068.t000120, 30068.t000143, 30068.t000146, 30069.t000003, 30073.t000038, 30073.t000083, 30074.t000039, 30074.t000042, 30076.t000046, 30076.t000114, 30076.t000183, 30078.t000070, 30078.t000090, 30128.t000061, 30128.t000120, 30128.t000284, 30128.t000324, 30130.t000014, 30131.t000071, 30131.t000435, 30131.t000440, 30136.t000023,
30136.t000046, 30137.t000002, 30137.t000005, 30138.t000033, 30142.t000006, 30143.t000034, 30147.t000134, 30147.t000169, 30147.t000199, 30147.t000243, 30147.t000441, 30147.t000490, 30147.t000642, 30148.t000020, 30148.t000053, 30148.t000087, 30154.t000027, 30154.t000035, 30155.t000020, 30156.t000050, 30158.t000001, 30162.t000041, 30167.t000039, 30169.t000197, 30169.t000299,
30169.t000312, 30169.t000313, 30170.t000055, 30170.t000087, 30170.t000101, 30170.t000270, 30170.t000512, 30171.t000018, 30171.t000019, 30174.t000103, 30174.t000355, 30174.t000416, 30174.t000461, 30183.t000032, 30190.t000333, 30190.t000471, 30192.t000002, 30198.t000010, 30198.t000013, 30198.t000014, 30199.t000004, 30204.t000038, 30204.t000047, 30221.t000022, 30225.t000032,
30226.t000060, 30754.t000001, 30870.t000002, 31012.t000001, 32759.t000001, 33357.t000001, 33357.t000002, 34658.t000001, 34658.t000002, 35316.t000001, 35819.t000003, 36831.t000001, 38153.t000001, 39835.t000002, 40698.t000001, 44240.t000001, 47040.t000001, 49629.t000001, 53166.t000001, 54100.t000002, 54885.t000002, 55526.t000001, 57154.t000002, 59930.t000001
